# Inositol phosphate metabolism - Devosia rhodophyticola
KEGG pathway drp00562
Organism: Devosia rhodophyticola (Prokaryotes > Bacteria > Alphaproteobacteria > Devosia)
Genes are placed on KEGG's reference pathway by orthology. The organism may not use every step.
Class: Metabolism > Carbohydrate metabolism

Reactions
  1D-myo-Inositol 3-phosphate => myo-Inositol. 1D-myo-Inositol 3-phosphate + H2O <=> myo-Inositol + Orthophosphate (R01187, EC 3.1.3.25). Catalysed by myo-inositol-1(or 4)-monophosphatase: PSQ90_03655, PSQ90_11400, PSQ90_16550.
  Inositol 1-phosphate => myo-Inositol. Inositol 1-phosphate + H2O <=> myo-Inositol + Orthophosphate (R01185, EC 3.1.3.25). Catalysed by myo-inositol-1(or 4)-monophosphatase: PSQ90_03655, PSQ90_11400, PSQ90_16550.
  myo-Inositol <=> 2,4,6/3,5-Pentahydroxycyclohexanone. myo-Inositol + NAD+ <=> 2,4,6/3,5-Pentahydroxycyclohexanone + NADH + H+ (R01183, EC 1.1.1.18). Catalysed by myo-inositol 2-dehydrogenase / D-chiro-inositol 1-dehydrogenase: PSQ90_00645, iolG (PSQ90_10840).
  2,4,6/3,5-Pentahydroxycyclohexanone <=> 3D-3,5/4-Trihydroxycyclohexane-1,2-dione. 2,4,6/3,5-Pentahydroxycyclohexanone <=> 3D-3,5/4-Trihydroxycyclohexane-1,2-dione + H2O (R02782, EC 4.2.1.44). Catalysed by inosose dehydratase: PSQ90_10700, iolE (PSQ90_10830).
  3D-3,5/4-Trihydroxycyclohexane-1,2-dione => 5-Deoxy-D-glucuronate. 3D-3,5/4-Trihydroxycyclohexane-1,2-dione + H2O <=> 5-Deoxy-D-glucuronate (R08603, EC 3.7.1.22). Catalysed by 3D-(3,5/4)-trihydroxycyclohexane-1,2-dione acylhydrolase (decyclizing): iolD (PSQ90_10690), iolD (PSQ90_10825).
  5-Deoxy-D-glucuronate <=> 2-Deoxy-5-keto-D-gluconic acid (R08503, EC 5.3.1.30). Catalysed by 5-deoxy-glucuronate isomerase: PSQ90_10680, iolB (PSQ90_10835).
  2-Deoxy-5-keto-D-gluconic acid => 2-Deoxy-5-keto-D-gluconic acid 6-phosphate. 2-Deoxy-5-keto-D-gluconic acid + ATP <=> 2-Deoxy-5-keto-D-gluconic acid 6-phosphate + ADP (R05661, EC 2.7.1.92). Catalysed by 5-dehydro-2-deoxygluconokinase: iolC (PSQ90_10685), iolC (PSQ90_10820).
  3-Oxopropanoate => Acetyl-CoA. 3-Oxopropanoate + CoA + NAD+ <=> Acetyl-CoA + CO2 + NADH + H+ (R00705, EC 1.2.1.18, 1.2.1.27). Catalysed by malonate-semialdehyde dehydrogenase (acetylating) / methylmalonate-semialdehyde dehydrogenase: PSQ90_07070.
  3-Oxopropanoate => Acetyl-CoA. 3-Oxopropanoate + CoA + NADP+ <=> Acetyl-CoA + CO2 + NADPH + H+ (R00706, EC 1.2.1.18). Catalysed by malonate-semialdehyde dehydrogenase (acetylating) / methylmalonate-semialdehyde dehydrogenase: PSQ90_07070.
  myo-Inositol 4-phosphate => myo-Inositol. myo-Inositol 4-phosphate + H2O <=> myo-Inositol + Orthophosphate (R01186, EC 3.1.3.25). Catalysed by myo-inositol-1(or 4)-monophosphatase: PSQ90_03655, PSQ90_11400, PSQ90_16550.
  1D-chiro-Inositol <=> 1-Keto-D-chiro-inositol. 1D-chiro-Inositol + NAD+ <=> 1-Keto-D-chiro-inositol + NADH + H+ (R09951, EC 1.1.1.369). Catalysed by myo-inositol 2-dehydrogenase / D-chiro-inositol 1-dehydrogenase: PSQ90_00645, iolG.
